Lipids in Streptomyces vietnamensis GIM4 0001
Subsystem of EMBL GEMs Streptomyces vietnamensis GIM4 0001, a genome-scale metabolic model of Streptomyces vietnamensis GIM4 0001. It holds 6 reactions and 7 genes.
The model file names no subsystems; reactions are grouped by the subsystem or pathway that their identifiers have in BiGG, VMH, KEGG or MetaCyc, so a group may be only a fragment of its pathway.

reaction | equation | compartment | EC | gene rule | PMID
ACACT5r_1: Acetyl CoA C acyltransferase  decanoyl CoA | Acetyl-CoA + Decanoyl CoA ⇌ 3-Oxododecanoyl-CoA + CoA | cytosol | 2.3.1.16 | WP_041132594.1 | -
ACACT6r_1: Acetyl CoA C acyltransferase  dodecanoyl CoA | Acetyl-CoA + Dodecanoyl CoA n C120CoA ⇌ 3-Oxotetradecanoyl-CoA + CoA | cytosol | - | WP_041132594.1 | -
ACOAD20: Acyl CoA dehydrogenase  2 methylbutnoyl CoA | O2 + 2 2-Methylbutanoyl-CoA → 2 H2O + 2 Trans-2-Methylbut-2-enoyl-CoA | cytosol | 1.3.99.2 | WP_041129351.1 or WP_041132827.1 | -
ACOAD4_1: Acyl CoA dehydrogenase  decanoyl CoA | NAD+ + Decanoyl CoA ⇌ Trans-Dec-2-enoyl-CoA + H+ + NADH | cytosol | 1.1.1, 1.3.99.3 | WP_041131885.1 or WP_041133685.1 | -
ACOAD5_1: Acyl CoA dehydrogenase  dodecanoyl CoA | NAD+ + Dodecanoyl CoA n C120CoA ⇌ H+ + NADH + Trans Dodec 2 enoyl CoA | cytosol | - | WP_041131885.1 or WP_041133685.1 | -
KAS2: B-ketoacyl synthetase (n-C14:0) | Acetyl-CoA + 17 H+ + 6 Malonyl-CoA + 12 NADPH → 6 CO2 + 7 CoA + 5 H2O + 12 NADP+ + Tetradecanoate (n-C14:0) | cytosol | 2.3.1.41 | WP_041129083.1 and WP_041131722.1 | -

Genes: WP_041132594.1, WP_041129351.1, WP_041132827.1, WP_041131885.1, WP_041133685.1, WP_041129083.1, WP_041131722.1